D-alanine biosynthesis in Paraconexibacter algicola

Class: Amino-acid biosynthesis. Proteins placed by automatic annotation (unreviewed entries).

Sub-pathway: D-alanine from L-alanine
Step 1 of 1: alanine racemase (EC 5.1.1.1). Genes: alr (C7Y72_15445, A0A2T4UF09)
  L-alanine = D-alanine [RHEA:20249]
